One subsystem of AGORA2 Streptococcus gallolyticus subsp gallolyticus ATCC BAA 2069, a genome-scale metabolic model of Streptococcus gallolyticus subsp gallolyticus ATCC BAA 2069, version 2.01: 8 reactions and 10 genes.

1. Alanine Racemase, EC 5.1.1.1
   L-alanine <=> D-alanine  (cytosol)
   Genes: 990317.3.1831.peg

2. D-alanine--D-alanine ligase (EC 6.3.2.4)
   2 D-alanine + ATP => ADP + D-Alanyl-D-alanine + H+ + phosphate  (cytosol)

3. N-Acetyl-L-Aspartate Amidohydrolase, EC 3.5.1.15
   N-acetyl-L-aspartate(2-) + H2O => Acetate + L-aspartate  (cytosol)
   Genes: SGGBAA2069_RS09370

4. Argininosuccinate Synthase, EC 6.3.4.5
   L-aspartate + ATP + L-citrulline => AMP + N(omega)-(L-Arginino)succinate + H+ + Diphosphate  (cytosol)
   Genes: 990317.3.2063_23.peg

5. Argininosuccinate Lyase, EC 4.3.2.1
   N(omega)-(L-Arginino)succinate <=> L-arginine + Fumarate  (cytosol)
   Genes: 990317.3.2062_26.peg or 990317.3.36_25.peg

6. asparagine synthetase, EC 6.3.1.1
   L-aspartate + ATP + Ammonium => AMP + L-asparagine + H+ + Diphosphate  (cytosol)
   Genes: 990317.3.458.peg

7. L-Asparagine Amidohydrolase / Cyanoamino Acid Metabolism / Nitrogen Metabolism Ec:3.5.1.1 Ec:3.5.1.38
   L-asparagine + H2O => L-aspartate + Ammonium  (cytosol)
   Genes: 990317.3.1826_15.peg

8. Aspartate Transaminase, EC 2.6.1.1
   2-Oxoglutarate + L-aspartate <=> L-glutamate + Oxaloacetate  (cytosol)
   Genes: 990317.3.1409.peg or 990317.3.1506.peg or 990317.3.855.peg

Subsystem: Alanine and aspartate metabolism